Cell cycle organisation > cytokinesis > phragmoplast disassembly
Cenchrus purpureus, MapMan bin assignment (PLAZA 5.0)

Identifier: 13.4.4
Parent bin: Cell cycle organisation > cytokinesis
Child terms with annotated genes: Cell cycle organisation > cytokinesis > phragmoplast disassembly > NACK-PQR signalling pathway (25); Cell cycle organisation > cytokinesis > phragmoplast disassembly > Katanin ATP-dependent microtubule severing complex (8)

Cell cycle organisation > cytokinesis > phragmoplast disassembly > NACK-PQR signalling pathway (25):
GWHGAORA002182, GWHGAORA004732, GWHGAORA008232, GWHGAORA013083, GWHGAORA017300, GWHGAORA017348, GWHGAORA017387, GWHGAORA021129, GWHGAORA027170, GWHGAORA028162, GWHGAORA031778, GWHGAORA034352, GWHGAORA035867, GWHGAORA039615, GWHGAORA039663, GWHGAORA040596, GWHGAORA040613, GWHGAORA043522, GWHGAORA044647, GWHGAORA053004, GWHGAORA053559, GWHGAORA053580, GWHGAORA053624, GWHGAORA055592, GWHGAORA064633

Cell cycle organisation > cytokinesis > phragmoplast disassembly > Katanin ATP-dependent microtubule severing complex (8):
- GWHGAORA007203
- GWHGAORA032057
- GWHGAORA052160
- GWHGAORA020675
- GWHGAORA018454
- GWHGAORA063625
- GWHGAORA045027
- GWHGAORA020666
